Siroheme biosynthesis in Bombilactobacillus mellis

Class: Porphyrin-containing compound metabolism. Proteins placed by automatic annotation (unreviewed entries).

Sub-pathway: sirohydrochlorin from precorrin-2
Step 1 of 1: precorrin-2 dehydrogenase (EC 1.3.1.76). Genes: JG29_14260 (A0A0F4KT25)
  precorrin-2 + NAD(+) = sirohydrochlorin + NADH + 2 H(+) [RHEA:15613]
